Organism: Crenobacter luteus. Proteins placed by automatic annotation (unreviewed entries).

Sub-pathway: precorrin-2 from uroporphyrinogen III
Step 1 of 1: uroporphyrinogen-III C-methyltransferase (EC 2.1.1.107); precorrin-2 dehydrogenase (EC 1.3.1.76); sirohydrochlorin ferrochelatase (EC 4.99.1.4). Genes: cysG (AVW16_08100, A0A165FJU0)
  uroporphyrinogen III + 2 S-adenosyl-L-methionine = precorrin-2 + 2 S-adenosyl-L-homocysteine + H(+) [RHEA:32459]
  precorrin-2 + NAD(+) = sirohydrochlorin + NADH + 2 H(+) [RHEA:15613]
  siroheme + 2 H(+) = sirohydrochlorin + Fe(2+) [RHEA:24360]

Not placed at a step:
Other members. Genes: AVW16_09790 (A0A165FB29)

Pathway: siroheme biosynthesis (porphyrin-containing compound metabolism) in Crenobacter luteus.
